Glycine biosynthesis I

Organism: Dioscorea rotundata
Source: Plant Reactome R-DRO-1119311; GO: glycine biosynthetic process (GO:0006545)

Inferred computationally, by protein orthology, from the curated rice pathway; names of forms and residue numbers follow that pathway's proteins.

Parent pathway: Amino acid biosynthesis

Steps:

Reaction 1: Glycine hydroxymethyltransferase
Inputs: L-Ser + THF
Outputs: 5,10-methylene-THF + Gly + H2O
Compartment: cytosol
Catalysed by: DRNTG_34808 [mitochondrial matrix], glycine hydroxymethyltransferase activity (EC 2.1.2.1)
Where:
  L-Ser = L-serine zwitterion
  THF = (6S)-5,6,7,8-tetrahydrofolate(2-)
  5,10-methylene-THF = (6R)-5,10-methylenetetrahydrofolic acid
  Gly = glycine zwitterion
Follows, from another pathway: dihydrofolate reductase (in Tetrahydrofolate biosynthesis I)
Leads on, in another pathway, to: folylpolyglutamate synthetase (in Folate polyglutamylation I); Formate--tetrahydrofolate ligase (in Folate polyglutamylation I); a 5,10-methylene-tetrahydrofolate+L-glutamate+ATP->a 5,10-methylene-tetrahydrofolate+phosphate+ADP (in Folate polyglutamylation I)

Genes (1): DRNTG_34808